MapMan bin: Protein translocation > mitochondrion
Species: Chenopodium quinoa
Database: MapMan bin assignment (MapMan store resource 546)
Identifier: 23.2
Parent bin: Protein translocation
Child terms with annotated genes: Protein translocation > mitochondrion > outer mitochondrion membrane TOM translocation system (13); Protein translocation > mitochondrion > inner mitochondrion membrane TIM translocation system (28); Protein translocation > mitochondrion > outer mitochondrion membrane SAM insertion system (5); Protein translocation > mitochondrion > inner mitochondrion membrane TIM22 insertion system (10); Protein translocation > mitochondrion > inner mitochondrion membrane presequence-dependent insertion system (5); Protein translocation > mitochondrion > inner mitochondrion membrane Tat translocation system (8)

Protein translocation > mitochondrion > outer mitochondrion membrane TOM translocation system (13):
- aur62001322-ra
- aur62001375-ra
- aur62003515-ra
- aur62005065-ra
- aur62015270-ra
- aur62017827-ra
- aur62018067-ra
- aur62025591-ra
- aur62025705-ra
- aur62037221-ra
- aur62037762-ra
- aur62038779-ra
- aur62038947-ra

Protein translocation > mitochondrion > inner mitochondrion membrane TIM translocation system (28):
- aur62001033-ra
- aur62001190-ra
- aur62002662-ra
- aur62003303-ra
- aur62004922-ra
- aur62006626-ra
- aur62010890-ra
- aur62010891-ra
- aur62012065-ra
- aur62015014-ra
- aur62016197-ra
- aur62016282-ra
- aur62019720-ra
- aur62020777-ra
- aur62021402-ra
- aur62022137-ra
- aur62024326-ra
- aur62025462-ra
- aur62027925-ra
- aur62027927-ra
- aur62029099-ra
- aur62030125-ra
- aur62035488-ra
- aur62038602-ra
- aur62039291-ra
- aur62040043-ra
- aur62042758-ra
- aur62044026-ra

Protein translocation > mitochondrion > outer mitochondrion membrane SAM insertion system (5):
aur62033246-ra, aur62021331-ra, aur62034598-ra, aur62012283-ra, aur62022923-ra

Protein translocation > mitochondrion > inner mitochondrion membrane TIM22 insertion system (10):
aur62001892-ra aur62001717-ra aur62038108-ra aur62025808-ra aur62007084-ra aur62019947-ra aur62009688-ra aur62029544-ra aur62020055-ra aur62034814-ra

Protein translocation > mitochondrion > inner mitochondrion membrane presequence-dependent insertion system (5):
aur62023535-ra, aur62010838-ra, aur62004481-ra, aur62023472-ra, aur62019837-ra

Protein translocation > mitochondrion > inner mitochondrion membrane Tat translocation system (8):
aur62001008-ra, aur62011949-ra, aur62026822-ra, aur62032263-ra, aur62042354-ra, aur62043788-ra, aur62043917-ra, yp_009561120.1
